Cholinergic synapse - Pipistrellus kuhlii (Kuhl's pipistrelle)
KEGG pathway pkl04725
Organism: Pipistrellus kuhlii (Kuhl's pipistrelle) (Eukaryotes > Animals > Mammals > Chiroptera)
The steps and any description are KEGG's general ones. This genome's genes are matched to them by orthology.
Class: Organismal Systems > Nervous system

[Interactions and regulation (reference wiring, genes placed by orthology)]
* Calcium cation activates PRKCA/PRKCB/PRKCG.
* Acetylcholine activates CHRM2, CHRM4, CHRNA7, CHRM1/CHRM3/CHRM5, CHRM5, CHRM3, CHRM1 and CHRNA7 group (CHRNA7, CHRNA4, CHRNB2, CHRNA3, CHRNB4, CHRNA6).
* CHRM2 activates GNAI1 group (GNAI1, GNAI2, GNAI3, GNAO1, GNB1, GNB2, GNB3, GNB5, GNG2, GNG3, GNG4, GNG5, GNG7, GNG8, GNG10, GNG14, GNG12, GNG13, 118724108 [GNG5], 118719014 [GNG11]).
* GNAI1 group inhibits CACNA1A/CACNA1B.
* CHRM4 activates GNAI1 group.
* CHRM1 activates GNAQ/GNA11.
* GNAQ/GNA11 activates PLCB3 group (PLCB3, PLCB4, PLCB1, PLCB2).
* PLCB3 group activates D-myo-Inositol 1,4,5-trisphosphate and Diacylglycerol.
* Diacylglycerol activates PRKCA/PRKCB/PRKCG.
* D-myo-Inositol 1,4,5-trisphosphate activates ITPR1/ITPR2/ITPR3.
* CHRM3 activates GNAQ/GNA11.
* CHRM5 activates GNAQ/GNA11.
* GNAI1 group activates KCNJ3/KCNJ6 and PIK3CG/PIK3R5/PIK3R6.
* GNAI1 group inhibits ADCY1 group (ADCY1, ADCY2, ADCY3, ADCY4, ADCY5, ADCY6, ADCY7, ADCY8, ADCY9).
* PIK3CG/PIK3R5/PIK3R6 indirectly activates HRAS/KRAS/NRAS.
* HRAS/KRAS/NRAS indirectly activates MAP2K1.
* MAP2K1 activates MAPK3/MAPK1 by phosphorylation.
* MAPK3/MAPK1 activates FOS.
* ADCY1 group activates 3',5'-Cyclic AMP.
* 3',5'-Cyclic AMP activates PRKACB/PRKACA.
* PRKACB/PRKACA activates Sodium cation/Calcium cation.
* PRKACB/PRKACA activates ADCY1 group.
* PRKACB/PRKACA indirectly activates MAPK3/MAPK1.
* Sodium cation/Calcium cation activates CAMK2A group (CAMK2A, CAMK2B, CAMK2G, CAMK2D, CAMK4) and FYN.
* FYN activates PIK3CB group (PIK3CB, PIK3CA, PIK3CD, PIK3R1, PIK3R2, 118722550 [PIK3R1_2_3]).
* PIK3CB group activates AKT2/AKT1/AKT3 by phosphorylation.
* AKT2/AKT1/AKT3 activates BCL2.
* CAMK2A group indirectly activates MAPK3/MAPK1.
* MAPK3/MAPK1 indirectly activates CREB1 group (CREB1, ATF4, CREB3L1, CREB3L2, CREB3, CREB3L4, CREB3L3, CREB5).
* CHRNA7 group activates JAK2.
* JAK2 activates PIK3CB group.

[Genes]
* CHAT (118732120): choline O-acetyltransferase [K00623; EC 2.3.1.6]
* PIK3CB (118715291): phosphatidylinositol 4,5-bisphosphate 3-kinase catalytic subunit beta isoform isoform X1 [K00922; EC 2.7.1.153]
* PIK3CA (118722506): phosphatidylinositol 4,5-bisphosphate 3-kinase catalytic subunit alpha isoform isoform X1 [K00922; EC 2.7.1.153]
* PIK3CD (118731984): phosphatidylinositol 4,5-bisphosphate 3-kinase catalytic subunit delta isoform isoform X1 [K00922; EC 2.7.1.153]
* ACHE (118703278): acetylcholinesterase isoform X1 [K01049; EC 3.1.1.7]
* BCL2 (118707440): apoptosis regulator Bcl-2 isoform X1 [K02161]
* PIK3R1 (118703803): phosphatidylinositol 3-kinase regulatory subunit alpha isoform X1 [K02649]
* 118722550: phosphatidylinositol 3-kinase regulatory subunit gamma [K02649]
* PIK3R2 (118725879): phosphatidylinositol 3-kinase regulatory subunit beta isoform X1 [K02649]
* PRKCA (118726595): protein kinase C alpha type isoform X1 [K02677; EC 2.7.11.13]
* HRAS (118717957): GTPase HRas [K02833]
* CHRM1 (118707233): muscarinic acetylcholine receptor M1 [K04129]
* CHRM2 (118713414): muscarinic acetylcholine receptor M2 [K04130]
* CHRM3 (118727667): muscarinic acetylcholine receptor M3 [K04131]
* CHRM4 (118713110): muscarinic acetylcholine receptor M4 [K04132]
* CHRM5 (118724064): muscarinic acetylcholine receptor M5 [K04133]
* CACNA1A (118710344): voltage-dependent calcium channel P/Q type alpha-1A [K04344]
* PRKACB (118722881): cAMP-dependent protein kinase catalytic subunit beta isoform X1 [K04345; EC 2.7.11.11]
* PRKACA (118731187): cAMP-dependent protein kinase catalytic subunit alpha isoform X1 [K04345; EC 2.7.11.11]
* GNG14 (118710405): guanine nucleotide-binding protein G(I)/G(S)/G(O) subunit gamma-12 [K04347]
* GNG12 (118722380): guanine nucleotide-binding protein G(I)/G(S)/G(O) subunit gamma-12 [K04347]
* MAP2K1 (118719104): dual specificity mitogen-activated protein kinase kinase 1 isoform X1 [K04368; EC 2.7.12.2]
* MAPK3 (118704886): mitogen-activated protein kinase 3 [K04371; EC 2.7.11.24]
* MAPK1 (118725266): mitogen-activated protein kinase 1 isoform X1 [K04371; EC 2.7.11.24]
* ATF4 (118728295): cyclic AMP-dependent transcription factor ATF-4 [K04374]
* FOS (118715156): proto-oncogene c-Fos [K04379]
* JAK2 (118716550): tyrosine-protein kinase JAK2 isoform X1 [K04447; EC 2.7.10.2]
* AKT2 (118702383): RAC-beta serine/threonine-protein kinase [K04456; EC 2.7.11.1]
* AKT1 (118714856): RAC-alpha serine/threonine-protein kinase isoform X1 [K04456; EC 2.7.11.1]
* AKT3 (118727672): RAC-gamma serine/threonine-protein kinase isoform X1 [K04456; EC 2.7.11.1]
* CAMK2A (118711092): calcium\/calmodulin-dependent protein kinase type II subunit alpha isoform X1 [K04515; EC 2.7.11.17]
* CAMK2B (118717988): calcium\/calmodulin-dependent protein kinase type II subunit beta isoform X1 [K04515; EC 2.7.11.17]
* CAMK2G (118718859): calcium\/calmodulin-dependent protein kinase type II subunit gamma isoform X1 [K04515; EC 2.7.11.17]
* CAMK2D (118725898): calcium\/calmodulin-dependent protein kinase type II subunit delta isoform X1 [K04515; EC 2.7.11.17]
* GNAO1 (118720475): guanine nucleotide-binding protein G(o) subunit alpha [K04534]
* GNB1 (118732025): guanine nucleotide-binding protein G(I)/G(S)/G(T) subunit beta-1 [K04536]
* GNB2 (118703924): guanine nucleotide-binding protein G(I)/G(S)/G(T) subunit beta-2 [K04537]
* GNB5 (118721115): guanine nucleotide-binding protein subunit beta-5 [K04539]
* GNG3 (118707250): guanine nucleotide-binding protein G(I)/G(S)/G(O) subunit gamma-3 [K04540]
* GNG4 (118727686): guanine nucleotide-binding protein G(I)/G(S)/G(O) subunit gamma-4 [K04541]
* GNG5 (118722349): guanine nucleotide-binding protein G(I)/G(S)/G(O) subunit gamma-5 [K04542]
* 118724108: guanine nucleotide-binding protein G(I)/G(S)/G(O) subunit gamma-5 [K04542]
* GNG7 (118731325): guanine nucleotide-binding protein G(I)/G(S)/G(O) subunit gamma-7 [K04543]
* GNG8 (118706795): guanine nucleotide-binding protein G(I)/G(S)/G(O) subunit gamma-8 [K04544]
* GNG10 (118716178): guanine nucleotide-binding protein G(I)/G(S)/G(O) subunit gamma-10 [K04545]
* 118719014: guanine nucleotide-binding protein G(I)/G(S)/G(O) subunit gamma-11-like [K04546]
* GNG13 (118731532): guanine nucleotide-binding protein G(I)/G(S)/G(O) subunit gamma-13 [K04547]
* GNAI1 (118714364): guanine nucleotide-binding protein G(i) subunit alpha-1 isoform X1 [K04630]
* GNAI2 (118715646): guanine nucleotide-binding protein G(i) subunit alpha-2 [K04630]
* GNAI3 (118727148): guanine nucleotide-binding protein G(i) subunit alpha [K04630]
* GNAQ (118716462): guanine nucleotide-binding protein G(q) subunit alpha [K04634]
* GNA11 (118731318): guanine nucleotide-binding protein subunit alpha-11 [K04635]
* CHRNA3 (118706349): nicotinic acetylcholine receptor alpha-3 [K04805]
* CHRNA4 (118712306): nicotinic acetylcholine receptor alpha-4 [K04806]
* CHRNA6 (118730008): nicotinic acetylcholine receptor alpha-6 [K04808]
* CHRNA7 (118718747): nicotinic acetylcholine receptor alpha-7 [K04809]
* CHRNB2 (118721116): nicotinic acetylcholine receptor beta-2 [K04813]
* CHRNB4 (118706350): nicotinic acetylcholine receptor beta-4 [K04815]
* CACNA1B (118707085): voltage-dependent calcium channel N type alpha-1B [K04849]
* CACNA1C (118730029): voltage-dependent L-type calcium channel subunit alpha-1C [K04850]
* CACNA1D (118715119): voltage-dependent L-type calcium channel subunit alpha-1D isoform X1 [K04851]
* CACNA1F (118731815): voltage-dependent L-type calcium channel subunit alpha-1F [K04853]
* CACNA1S (118721896): voltage-dependent L-type calcium channel subunit alpha-1S [K04857]
* KCNQ1 (118713975): potassium voltage-gated channel KQT-like subfamily member 1 [K04926]
* KCNQ2 (118712322): potassium voltage-gated channel KQT-like subfamily member 2 [K04927]
* KCNQ3 (118718659): potassium voltage-gated channel KQT-like subfamily member 3 [K04928]
* KCNQ4 (118723568): potassium voltage-gated channel KQT-like subfamily member 4 [K04929]
* KCNQ5 (118705435): potassium voltage-gated channel KQT-like subfamily member 5 [K04930]
* ITPR1 (118715601): inositol 1,4,5-trisphosphate receptor type 1 isoform X1 [K04958]
* ITPR2 (118730836): inositol 1,4,5-trisphosphate receptor type 2 isoform X1 [K04959]
* ITPR3 (118705642): inositol 1,4,5-trisphosphate receptor type 3 isoform X1 [K04960]
* KCNJ2 (118702052): potassium inwardly-rectifying channel subfamily J member 2 [K04996]
* KCNJ3 (118709485): potassium inwardly-rectifying channel subfamily J member 3 [K04997]
* KCNJ6 (118724043): potassium inwardly-rectifying channel subfamily J member 6 [K05000]
* KCNJ14 (118715975): potassium inwardly-rectifying channel subfamily J member 14 [K05007]
* FYN (118705144): tyrosine-protein kinase Fyn isoform X1 [K05703; EC 2.7.10.2]
* PLCB3 (118707269): 1-phosphatidylinositol 4,5-bisphosphate phosphodiesterase beta-3 isoform X1 [K05858; EC 3.1.4.11]
* PLCB4 (118707553): 1-phosphatidylinositol 4,5-bisphosphate phosphodiesterase beta-4 isoform X1 [K05858; EC 3.1.4.11]
* PLCB1 (118708478): 1-phosphatidylinositol 4,5-bisphosphate phosphodiesterase beta-1 isoform X1 [K05858; EC 3.1.4.11]
* PLCB2 (118723641): 1-phosphatidylinositol 4,5-bisphosphate phosphodiesterase beta-2 isoform X1 [K05858; EC 3.1.4.11]
* CAMK4 (118702878): calcium\/calmodulin-dependent protein kinase type IV [K05869; EC 2.7.11.17]
* CREB1 (118708958): cyclic AMP-responsive element-binding protein 1 isoform X1 [K05870]
* GNB3 (118730180): guanine nucleotide-binding protein G(I)/G(S)/G(T) subunit beta-3 [K07825]
* GNG2 (118718236): guanine nucleotide-binding protein G(I)/G(S)/G(O) subunit gamma-2 [K07826]
* KRAS (118730853): GTPase KRas isoform X1 [K07827]
* NRAS (118727253): GTPase NRas [K07828]
* ADCY1 (118720332): adenylate cyclase type 1 [K08041; EC 4.6.1.1]
* ADCY2 (118703044): adenylate cyclase type 2 isoform X1 [K08042; EC 4.6.1.1]
* ADCY3 (118717241): adenylate cyclase type 3 isoform X1 [K08043; EC 4.6.1.1]
* ADCY4 (118725960): adenylate cyclase type 4 isoform X1 [K08044; EC 4.6.1.1]
* ADCY5 (118722731): adenylate cyclase type 5 [K08045; EC 4.6.1.1]
* ADCY6 (118730217): adenylate cyclase type 6 [K08046; EC 4.6.1.1]
* ADCY7 (118720641): adenylate cyclase type 7 [K08047; EC 4.6.1.1]
* ADCY8 (118718663): adenylate cyclase type 8 isoform X1 [K08048; EC 4.6.1.1]
* ADCY9 (118703343): adenylate cyclase type 9 [K08049; EC 4.6.1.1]
* CREB5 (118727782): cyclic AMP-responsive element-binding protein 5 isoform X1 [K09047]
* CREB3L1 (118712920): cyclic AMP-responsive element-binding protein 3-like protein 1 isoform X1 [K09048]
* CREB3L2 (118713461): cyclic AMP-responsive element-binding protein 3-like protein 2 isoform X1 [K09048]
* CREB3 (118716330): cyclic AMP-responsive element-binding protein 3 [K09048]
* CREB3L4 (118721119): cyclic AMP-responsive element-binding protein 3-like protein 4 isoform X1 [K09048]
* CREB3L3 (118731352): cyclic AMP-responsive element-binding protein 3-like protein 3 isoform X1 [K09048]
* SLC5A7 (118724192): solute carrier family 5 (high affinity choline transporter), member 7 [K14387]
* SLC18A3 (118732158): MFS transporter, DHA1 family, solute carrier family 18 (vesicular acetylcholine transporter), member A3 [K14636]
* PRKCB (118731558): protein kinase C beta type isoform X1 [K19662; EC 2.7.11.13]
* PRKCG (118719731): protein kinase C gamma type [K19663; EC 2.7.11.13]
* PIK3CG (118714415): phosphatidylinositol 4,5-bisphosphate 3-kinase catalytic subunit gamma isoform [K21289; EC 2.7.1.153]
* PIK3R5 (118726894): phosphoinositide 3-kinase regulatory subunit 5 isoform X1 [K21290]
* PIK3R6 (118726895): phosphoinositide 3-kinase regulatory subunit 6 [K21290]
